Pathway: Base excision repair - Propioniciclava coleopterorum
KEGG pathway prv03410
Organism: Propioniciclava coleopterorum (Prokaryotes > Bacteria > Actinomycetota > Propioniciclava)
The steps and any description are KEGG's general ones. This genome's genes are matched to them by orthology.
Only part of this genome's gene assignments is listed here.
Class: Genetic Information Processing > Replication and repair

[Genes]
- xth (G7070_03215): exodeoxyribonuclease III [K01142; EC 3.1.11.2]
- xth (G7070_09785): exodeoxyribonuclease III [K01142; EC 3.1.11.2]
- G7070_09035: deoxyribonuclease IV [K01151; EC 3.1.21.2]
- G7070_04290: DNA-3-methyladenine glycosylase I [K01246; EC 3.2.2.20]
- ligA (G7070_16845): NAD-dependent DNA ligase LigA [K01972; EC 6.5.1.2]
- polA (G7070_12765): DNA polymerase I [K02335; EC 2.7.7.7]
- G7070_05085: A\/G-specific adenine glycosylase [K03575; EC 3.2.2.31]
- G7070_03895: uracil-DNA glycosylase [K03648; EC 3.2.2.27]
- G7070_05215: DNA-3-methyladenine glycosylase [K03652; EC 3.2.2.21]
- G7070_02085: endonuclease VIII [K10563; EC 3.2.2.23, 4.2.99.18]
- G7070_09295: Fpg\/Nei family DNA glycosylase [K10563; EC 3.2.2.23, 4.2.99.18]
- mutM (G7070_13795): bifunctional DNA-formamidopyrimidine glycosylase\/DNA-(apurinic or apyrimidinic site) lyase [K10563; EC 3.2.2.23, 4.2.99.18]
- nth (G7070_05465): endonuclease III [K10773; EC 3.2.2.-, 4.2.99.18]
- G7070_10200: DNA-3-methyladenine glycosylase 2 family protein [K13529; EC 3.2.2.21]
